A KEGG organism pathway
Organism: Mycoplasmoides pneumoniae FH (Prokaryotes > Bacteria > Mycoplasmatota > Mycoplasmoides)
Genes are placed on KEGG's reference pathway by orthology. The organism may not use every step.

[Interactions and regulation (reference wiring, genes placed by orthology)]
  Orthophosphate is linked to the complex of pstB + pstA + MPNE_0712 [pstS] (relation type not given).
  Orthophosphoric monoester is linked to the complex of MPNE_0490 [phnE] + MPNE_0487 [phnD] (relation type not given).
  Spermidine/Putrescine is linked to the complex of MPNE_0064 [potA] + MPNE_0065 [potB] + MPNE_0066 [potC] + MPNE_0067 [potD] (relation type not given).
  Maltose/Maltodextrin is linked to MPNE_0157 [msmX] (relation type not given).
  Galactose oligosaccharide/Cyclomaltodextrin/Maltodextrin is linked to MPNE_0157 [msmX] (relation type not given).
  Melibiose/Raffinose/Isomaltotriose is linked to MPNE_0157 [msmX] (relation type not given).
  Mannitol/D-Sorbitol is linked to MPNE_0157 [msmX] (relation type not given).
  Sucrose/Maltose/alpha,alpha-Trehalose is linked to MPNE_0157 [msmX] (relation type not given).
  Oligopeptide is linked to the complex of MPNE_0248 [oppC] + MPNE_0247 [oppB] (relation type not given).
  Cellobiose is linked to MPNE_0157 [msmX] (relation type not given).
  alpha-1,5-L-Arabinobiose/alpha-1,5-L-Arabinotriose/alpha-1,5-L-Arabinotetraose is linked to MPNE_0157 [msmX] (relation type not given).
  Chitobiose is linked to MPNE_0157 [msmX] (relation type not given).
  D-Glucose/D-Mannose is linked to MPNE_0157 [msmX] (relation type not given).
  Adenosine/Inosine/Uridine is linked to the complex of MPNE_0057 [bmpA] + MPNE_0292 [nupC] + MPNE_0290 [nupA] + MPNE_0291 [nupB] (relation type not given).
  Biotin is linked to the complex of MPNE_0224 [ecfT]/MPNE_0504 [ecfT] + MPNE_0222 [ecfA1]/MPNE_0506 [ecfA1] + MPNE_0223 [ecfA2]/MPNE_0505 [ecfA2] (relation type not given).

[Genes]
  MPNE_0067: conserved hypothetical protein [K11069]
  MPNE_0066: ABC transporter, permease protein [K11070]
  MPNE_0065: ABC transporter, permease protein [K11071]
  MPNE_0064: ABC transporter, ATP-binding protein [K11072; EC 7.6.2.11]
  MPNE_0157: ABC transporter, ATP-binding protein [K10112; EC 7.5.2.-]
  MPNE_0057: basic membrane protein [K07335]
  MPNE_0291: amino acid or sugar ABC transport system, permease protein [K23535]
  MPNE_0292: amino acid or sugar ABC transport system, permease protein [K23536]
  MPNE_0290: ABC transporter, ATP-binding protein [K23537]
  MPNE_0712: bacterial extracellular solute-binding protein [K02040]
  pstA (MPNE_0711): phosphate ABC transporter, permease protein PstA [K02037, K02038]
  pstB (MPNE_0710): phosphate ABC transporter, ATP-binding protein [K02036; EC 7.3.2.1]
  MPNE_0487: high affinity transport system protein p37 [K02044]
  MPNE_0490: ABC transporter, permease protein [K02042]
  MPNE_0247: ABC transporter, permease protein [K15581]
  MPNE_0248: ABC transporter, permease protein [K15582]
  MPNE_0224: cobalt transport protein [K16785]
  MPNE_0504: cobalt transport protein [K16785]
  MPNE_0222: ABC transporter, ATP-binding protein [K16786; EC 7.-.-.-]
  MPNE_0506: ABC transporter, ATP-binding protein [K16786; EC 7.-.-.-]
  MPNE_0223: ABC transporter, ATP-binding protein [K16787; EC 7.-.-.-]
  MPNE_0505: ABC transporter, ATP-binding protein [K16787; EC 7.-.-.-]
  MPNE_0021: ABC transporter, ATP-binding protein [K18887]
  MPNE_0022: ABC transporter, ATP-binding protein [K18888]

Name of this pathway: ABC transporters - Mycoplasmoides pneumoniae FH
KEGG pathway mpj02010
Class: Environmental Information Processing > Membrane transport
